Organism: Sorghum bicolor
Source: MapMan bin assignment (PLAZA 5.0)

Genes assigned to this bin (1):
- LOC8085804 (replication protein A 14 kDa subunit)

MapMan bin: Cell cycle organisation > mitosis and meiosis > meiotic recombination > DNA strand exchange > RPA presynaptic filament assembly factor complex > component RPA3
Identifier: 13.3.5.4.4.3
Parent bin: Cell cycle organisation > mitosis and meiosis > meiotic recombination > DNA strand exchange > RPA presynaptic filament assembly factor complex
